NAD(+) biosynthesis in Prochlorococcus marinus str. MIT 9313

Class: Cofactor biosynthesis. Proteins placed by automatic annotation (unreviewed entries).

Sub-pathway: iminoaspartate from L-aspartate (oxidase route)
Step 1 of 1: L-aspartate oxidase (EC 1.4.3.16). Genes: nadB (PMT_0177, Q7V8Z3)
  L-aspartate + O2 = iminosuccinate + H2O2 [RHEA:25876]

Sub-pathway: nicotinate D-ribonucleotide from quinolinate
Step 1 of 1: nicotinate-nucleotide diphosphorylase (carboxylating) (EC 2.4.2.19). Genes: nadC (PMT_2073, Q7TUK8)
  nicotinate beta-D-ribonucleotide + CO2 + diphosphate = quinolinate + 5-phospho-alpha-D-ribose 1-diphosphate + 2 H(+) [RHEA:12733]

Sub-pathway: deamido-NAD(+) from nicotinate D-ribonucleotide
Step 1 of 1: nicotinate-nucleotide adenylyltransferase (EC 2.7.7.18). Genes: PMT_1460 (Q7V5T4)
  nicotinate beta-D-ribonucleotide + ATP + H(+) = deamido-NAD(+) + diphosphate [RHEA:22860]

Sub-pathway: NAD(+) from deamido-NAD(+) (L-Gln route)
Step 1 of 1: NAD(+) synthase (glutamine-hydrolyzing) (EC 6.3.5.1). Genes: nadE (PMT_1461, Q7V5T3)
  deamido-NAD(+) + L-glutamine + ATP + H2O = L-glutamate + AMP + diphosphate + NAD(+) + H(+) [RHEA:24384]
